Organism: Blastococcus mobilis. Proteins placed by automatic annotation (unreviewed entries).

Sub-pathway: L-kynurenine from L-tryptophan
Step 1 of 2: tryptophan 2,3-dioxygenase (EC 1.13.11.11). Genes: kynA (SAMN06272737_101345, A0A238UUC1)
  L-tryptophan + O2 = N-formyl-L-kynurenine [RHEA:24536]

Pathway: L-tryptophan degradation via kynurenine pathway (amino-acid degradation) in Blastococcus mobilis.
